Pathway: Bacterial secretion system - Chromobacterium haemolyticum
KEGG pathway chae03070
Organism: Chromobacterium haemolyticum (Prokaryotes > Bacteria > Betaproteobacteria > Chromobacterium)
Projected from a reference pathway through KEGG orthologs, so not all of it need apply to this organism.
Class: Environmental Information Processing > Membrane transport

Gram-negative bacteria secrete a wide range of proteins whose functions include biogenesis of organelles, such as pilli and flagella, nutrient acquisition, virulence, and efflux of drugs and other toxins. Six distinct secretion systems have been shown to mediate protein export through the inner and outer membranes of Gram-negative bacteria. These pathways are highly conserved throughout the Gram-negative bacterial species. In Gram-positive bacteria, secreted proteins are commonly translocated across the single membrane by the Sec pathway or the two-arginine (Tat) pathway.

## Genes
* CH06BL_05620: outer membrane protein [K12340]
* CH06BL_28080: HlyD family type I secretion periplasmic adaptor subunit [K11003]
* CH06BL_28090: peptidase C39 [K11004]
* cprI (CH06BL_42370): cell invasion protein - cytoplasmic [K03221]
* civA (CH06BL_42180): invasion protein [K03230]
* cpaO (CH06BL_42130): surface presentation of antigens; secretory proteins [K03225]
* CH06BL_08840: hypothetical protein [K02453]
* CH06BL_39040: type II secretion system protein GspD [K02453]
* hofC (CH06BL_08780): type II secretion protein F [K02455]
* gspF (CH06BL_39020): type II secretion system protein GspF [K02455]
* CH06BL_08760: type II secretion system protein GspG [K02456]
* CH06BL_08850: hypothetical protein [K02456]
* oxpG (CH06BL_08860): type II secretion system pseudopilin OxpG [K02456]
* gspG (CH06BL_39000): type II secretion system protein GspG [K02456]
* CH06BL_38990: hypothetical protein [K02457]
* gspI (CH06BL_38980): type II secretion system protein GspI [K02458]
* CH06BL_38970: hypothetical protein [K02459]
* CH06BL_38960: type II secretion system protein K [K02460]
* CH06BL_38950: hypothetical protein [K02461]
* CH06BL_38940: hypothetical protein [K02462]
* pulE (CH06BL_08790): type II secretion system ATPase PulE [K02454; EC 7.4.2.8]
* gspE (CH06BL_39030): type II secretion system protein GspE [K02454; EC 7.4.2.8]
* secD (CH06BL_14270): protein translocase subunit SecD [K03072]
* secF (CH06BL_14260): protein-export membrane protein SecF [K03074]
* secE (CH06BL_03650): protein translocase subunit SecE [K03073]
* secG (CH06BL_36580): preprotein translocase subunit SecG [K03075]
* secY (CH06BL_03980): protein translocase subunit SecY [K03076]
* yajC (CH06BL_14280): preprotein translocase subunit YajC [K03210]
* yidC (CH06BL_48480): membrane protein insertase YidC [K03217]
* secA (CH06BL_02910): protein translocase subunit SecA [K03070; EC 7.4.2.8]
* ftsY (CH06BL_03610): signal recognition particle receptor FtsY [K03110]
* secB (CH06BL_35560): protein-export protein SecB [K03071]
* ffh (CH06BL_39220): signal recognition particle protein [K03106; EC 3.6.5.4]
* CH06BL_43510: hypothetical protein [K03116]
* tatB (CH06BL_43500): Sec-independent protein translocase protein TatB [K03117]
* tatC (CH06BL_43490): Sec-independent protein translocase protein TatC [K03118]
* hpmB (CH06BL_11770): hemolysin activation protein [K11017]
* CH06BL_11780: hemolysin [K11016]
* CH06BL_00290: type IV secretion protein Rhs [K11904]
* CH06BL_05290: type IV secretion protein Rhs [K11904]
* CH06BL_05410: type IV secretion protein Rhs [K11904]
* CH06BL_13650: type IV secretion protein Rhs [K11904]
* CH06BL_16830: type IV secretion protein Rhs [K11904]
* CH06BL_20620: type IV secretion protein Rhs [K11904]
* CH06BL_22830: hypothetical protein [K11904]
* CH06BL_22840: hypothetical protein [K11904]
* CH06BL_30420: type IV secretion protein Rhs [K11904]
* CH06BL_30630: hypothetical protein [K11904]
* CH06BL_05390: hypothetical protein [K11903]
* CH06BL_16890: secreted protein Hcp [K11903]
* CH06BL_22890: hypothetical protein [K11903]
* CH06BL_30550: hypothetical protein [K11903]
* CH06BL_05330: hypothetical protein [K11906]
* sciN_tssJ (CH06BL_15840): type VI secretion system lipoprotein TssJ [K11906]
* CH06BL_16730: hypothetical protein [K11906]
* CH06BL_22780: lipoprotein [K11906]
* CH06BL_05350: type VI secretion protein VasK [K11891]
* CH06BL_16780: type VI secretion protein VasK [K11891]
* CH06BL_22750: hypothetical protein [K11891]
* CH06BL_30490: hypothetical protein [K11891]
* CH06BL_05310: hypothetical protein [K11892]
* CH06BL_16870: hypothetical protein [K11892]
* CH06BL_22760: hypothetical protein [K11892]
* CH06BL_30500: hypothetical protein [K11892]
* CH06BL_05500: ClpV1 family T6SS ATPase [K11907]
* CH06BL_16900: ClpV1 family T6SS ATPase [K11907]
* CH06BL_22850: ATPase [K11907]
* CH06BL_30590: ClpA/B-type protease [K11907]
